L-leucine biosynthesis in Chitinophaga jiangningensis

Class: Amino-acid biosynthesis. Proteins placed by automatic annotation (unreviewed entries).

Sub-pathway: L-leucine from 3-methyl-2-oxobutanoate
Step 1 of 4: 2-isopropylmalate synthase (EC 2.3.3.13). Genes: leuA (SAMN05444266_10171, A0A1M6V586)
  3-methyl-2-oxobutanoate + acetyl-CoA + H2O = (2S)-2-isopropylmalate + CoA + H(+) [RHEA:21524]
Step 2 of 4: 3-isopropylmalate dehydratase (EC 4.2.1.33). Genes: leuD (SAMN05444266_10173, A0A1M6V5G2), leuC (SAMN05444266_10175, A0A1M6V5N7)
  (2R,3S)-3-isopropylmalate = (2S)-2-isopropylmalate [RHEA:32287]
Step 3 of 4: 3-isopropylmalate dehydrogenase (EC 1.1.1.85). Genes: leuB (SAMN05444266_10172, A0A1M6V5J1)
  (2R,3S)-3-isopropylmalate + NAD(+) = 4-methyl-2-oxopentanoate + CO2 + NADH [RHEA:32271]
Step 4 of 4: branched-chain-amino-acid transaminase (EC 2.6.1.42). Genes: ilvE (SAMN05444266_106468, A0A1M7GAB0)
  L-leucine + 2-oxoglutarate = 4-methyl-2-oxopentanoate + L-glutamate [RHEA:18321]
  L-isoleucine + 2-oxoglutarate = (S)-3-methyl-2-oxopentanoate + L-glutamate [RHEA:24801]
  L-valine + 2-oxoglutarate = 3-methyl-2-oxobutanoate + L-glutamate [RHEA:24813]
Step 4 of 4: branched-chain-amino-acid transaminase (EC 2.6.1.42). Genes: SAMN05444266_106176 (A0A1M7FK82)
  L-isoleucine + 2-oxoglutarate = (S)-3-methyl-2-oxopentanoate + L-glutamate [RHEA:24801]
  L-valine + 2-oxoglutarate = 3-methyl-2-oxobutanoate + L-glutamate [RHEA:24813]
  L-leucine + 2-oxoglutarate = 4-methyl-2-oxopentanoate + L-glutamate [RHEA:18321]
